Pathway: Nitrogen metabolism - Methylovirgula sp. HY1
KEGG pathway mehy00910
Organism: Methylovirgula sp. HY1 (Prokaryotes > Bacteria > Alphaproteobacteria > Methylovirgula)
The steps and any description are KEGG's general ones. This genome's genes are matched to them by orthology.
Only part of this genome's gene assignments is listed here.
Class: Metabolism > Energy metabolism

[Assimilatory nitrate reduction, nitrate => ammonia (module M00531, complete in this genome)]
(1) Nitrate <=> Nitrite. Nitrite + Acceptor + H2O <=> Nitrate + Reduced acceptor (R00798, EC 1.7.99.-). Catalysed by nitrate reductase / nitrite oxidoreductase, alpha subunit: narG (MHY1_p00127); nitrate reductase / nitrite oxidoreductase, beta subunit: narH (MHY1_p00128); nitrate reductase gamma subunit: narI (MHY1_p00130).
(2) Nitrite => Ammonia. Ammonia + 3 NAD+ + 2 H2O <=> Nitrite + 3 NADH + 3 H+ (R00787, EC 1.7.1.4). Catalysed by nitrite reductase [NAD(P)H] large subunit: nasD (MHY1_00206). Alternatively: Ammonia + 3 NADP+ + 2 H2O <=> Nitrite + 3 NADPH + 3 H+ (R00789, EC 1.7.1.4). Catalysed by nitrite reductase [NAD(P)H] large subunit: nasD.

[Further reactions]
- Nitrogen => Ammonia. 16 ATP + Nitrogen + 8 Reduced ferredoxin + 8 H+ + 16 H2O <=> 16 Orthophosphate + 16 ADP + 8 Oxidized ferredoxin + 2 Ammonia + Hydrogen (R05185, EC 1.18.6.1). Catalysed by nitrogenase molybdenum-iron protein alpha chain: nifD_2 (MHY1_01576); nitrogenase iron protein NifH: nifH (MHY1_01577).
- Nitrate => Nitrite. Nitrate + Hydroquinone <=> Nitrite + Quinone + H2O (R09497, EC 1.7.5.1). Catalysed by nitrate reductase / nitrite oxidoreductase, alpha subunit: narG; nitrate reductase / nitrite oxidoreductase, beta subunit: narH; nitrate reductase gamma subunit: narI.
- Ammonia => L-Glutamine. ATP + L-Glutamate + Ammonia <=> ADP + Orthophosphate + L-Glutamine (R00253, EC 6.3.1.2). Catalysed by glutamine synthetase: glnA_1 (MHY1_00693), glnA_2 (MHY1_02611).
- L-Glutamate <=> Ammonia. L-Glutamate + NADP+ + H2O <=> 2-Oxoglutarate + Ammonia + NADPH + H+ (R00248, EC 1.4.1.13). Catalysed by glutamate synthase (NADPH) large chain: gltB (MHY1_01391); glutamate synthase (NADPH) small chain: gltD_2 (MHY1_01390).
- L-Glutamine => L-Glutamate. 2 L-Glutamate + NADP+ <=> L-Glutamine + 2-Oxoglutarate + NADPH + H+ (R00114, EC 1.4.1.13). Catalysed by glutamate synthase (NADPH) large chain: gltB; glutamate synthase (NADPH) small chain: gltD_2.
- HCO3- + Cyanate => Carbamate. Cyanate + H+ + HCO3- <=> CO2 + Carbamate (R03546, EC 4.2.1.104). Catalysed by cyanate lyase: cynS (MHY1_03147).
- Formamide => Ammonia + Formate. Formamide + H2O <=> Formate + Ammonia (R00524, EC 3.5.1.49). Catalysed by formamidase: fmdA (MHY1_p00116).

[Other genes on the map]
- narT (MHY1_00546): MFS transporter, NNP family, nitrate/nitrite transporter [K02575]
- narK (MHY1_p00126): MFS transporter, NNP family, nitrate/nitrite transporter [K02575]
- cmpB_3 (MHY1_03145): nitrate/nitrite transport system permease protein [K15577]
- cmpD_3 (MHY1_03146): nitrate/nitrite transport system ATP-binding protein [K15578; EC 7.3.2.4]

[Modules complete in this genome]
- Assimilatory nitrate reduction, nitrate => ammonia (M00531)
